Organism: Vagococcus penaei. Proteins placed by automatic annotation (unreviewed entries).

Member: D-alanine--D-alanine ligase (EC 6.3.2.4). Genes: ddl (BW732_07350, A0A1Q2D6G8)
  2 D-alanine + ATP = D-alanyl-D-alanine + ADP + phosphate + H(+) [RHEA:11224]
Member: UDP-N-acetylmuramate dehydrogenase (EC 1.3.1.98). Genes: murB (BW732_04890, A0A1Q2D5T6)
  UDP-N-acetyl-alpha-D-muramate + NADP(+) = UDP-N-acetyl-3-O-(1-carboxyvinyl)-alpha-D-glucosamine + NADPH + H(+) [RHEA:12248]
Member: glutamate racemase (EC 5.1.1.3). Genes: murI (BW732_10260, A0A1Q2D859)
  L-glutamate = D-glutamate [RHEA:12813]
Member: UDP-N-acetylmuramoyl-L-alanine--D-glutamate ligase (EC 6.3.2.9). Genes: murD (BW732_09395, A0A1Q2D7Y5)
  UDP-N-acetyl-alpha-D-muramoyl-L-alanine + D-glutamate + ATP = UDP-N-acetyl-alpha-D-muramoyl-L-alanyl-D-glutamate + ADP + phosphate + H(+) [RHEA:16429]
Member: UDP-N-acetylglucosamine 1-carboxyvinyltransferase (EC 2.5.1.7). Genes: murA (BW732_03065, A0A1Q2D4L5), murA (BW732_09035, A0A1Q2D7W4)
  phosphoenolpyruvate + UDP-N-acetyl-alpha-D-glucosamine = UDP-N-acetyl-3-O-(1-carboxyvinyl)-alpha-D-glucosamine + phosphate [RHEA:18681]
Member: phospho-N-acetylmuramoyl-pentapeptide-transferase (EC 2.7.8.13). Genes: mraY (BW732_09390, A0A1Q2D7S5)
  UDP-N-acetyl-alpha-D-muramoyl-L-alanyl-gamma-D-glutamyl-L-lysyl-D-alanyl-D-alanine + di-trans,octa-cis-undecaprenyl phosphate = Mur2Ac(oyl-L-Ala-gamma-D-Glu-L-Lys-D-Ala-D-Ala)-di-trans,octa-cis-undecaprenyl diphosphate + UMP [RHEA:21920]
Member: undecaprenyldiphospho-muramoylpentapeptide beta-N-acetylglucosaminyltransferase (EC 2.4.1.227). Genes: murG (BW732_09400, A0A1Q2D7V8)
  Mur2Ac(oyl-L-Ala-gamma-D-Glu-L-Lys-D-Ala-D-Ala)-di-trans,octa-cis-undecaprenyl diphosphate + UDP-N-acetyl-alpha-D-glucosamine = beta-D-GlcNAc-(1->4)-Mur2Ac(oyl-L-Ala-gamma-D-Glu-L-Lys-D-Ala-D-Ala)-di-trans,octa-cis-undecaprenyl diphosphate + UDP + H(+) [RHEA:23192]
Member: UDP-N-acetylmuramate--L-alanine ligase (EC 6.3.2.8). Genes: murC (BW732_00800, A0A1Q2D3J6)
  UDP-N-acetyl-alpha-D-muramate + L-alanine + ATP = UDP-N-acetyl-alpha-D-muramoyl-L-alanine + ADP + phosphate + H(+) [RHEA:23372]
Member: UDP-N-acetylmuramoyl-tripeptide--D-alanyl-D-alanine ligase (EC 6.3.2.10). Genes: murF (BW732_07355, A0A1Q2D6L2)
  D-alanyl-D-alanine + UDP-N-acetyl-alpha-D-muramoyl-L-alanyl-gamma-D-glutamyl-meso-2,6-diaminopimelate + ATP = UDP-N-acetyl-alpha-D-muramoyl-L-alanyl-gamma-D-glutamyl-meso-2,6-diaminopimeloyl-D-alanyl-D-alanine + ADP + phosphate + H(+) [RHEA:28374]
  UDP-N-acetyl-alpha-D-muramoyl-L-alanyl-gamma-D-glutamyl-L-lysine + D-alanyl-D-alanine + ATP = UDP-N-acetyl-alpha-D-muramoyl-L-alanyl-gamma-D-glutamyl-L-lysyl-D-alanyl-D-alanine + ADP + phosphate + H(+) [RHEA:16085]
Member: lipid II isoglutaminyl synthase (glutamine-hydrolyzing) (EC 6.3.5.13); glutaminase (EC 3.5.1.2). Genes: gatD (BW732_02065, A0A1Q2D439)
  beta-D-GlcNAc-(1->4)-Mur2Ac(oyl-L-Ala-gamma-D-Glu-L-Lys-D-Ala-D-Ala)-di-trans,octa-cis-undecaprenyl diphosphate + L-glutamine + ATP + H2O = beta-D-GlcNAc-(1->4)-Mur2Ac(oyl-L-Ala-D-isoglutaminyl-L-Lys-D-Ala-D-Ala)-di-trans,octa-cis-undecaprenyl diphosphate + L-glutamate + ADP + phosphate + H(+) [RHEA:57928]
  L-glutamine + H2O = L-glutamate + NH4(+) [RHEA:15889]
Member: lipid II isoglutaminyl synthase (glutamine-hydrolyzing) (EC 6.3.5.13). Genes: murT (BW732_02060, A0A1Q2D492)
  beta-D-GlcNAc-(1->4)-Mur2Ac(oyl-L-Ala-gamma-D-Glu-L-Lys-D-Ala-D-Ala)-di-trans,octa-cis-undecaprenyl diphosphate + L-glutamine + ATP + H2O = beta-D-GlcNAc-(1->4)-Mur2Ac(oyl-L-Ala-D-isoglutaminyl-L-Lys-D-Ala-D-Ala)-di-trans,octa-cis-undecaprenyl diphosphate + L-glutamate + ADP + phosphate + H(+) [RHEA:57928]
  beta-D-GlcNAc-(1->4)-Mur2Ac(oyl-L-Ala-gamma-D-Glu-L-Lys-D-Ala-D-Ala)-di-trans,octa-cis-undecaprenyl diphosphate + ATP = beta-D-GlcNAc-(1->4)-Mur2Ac(oyl-L-Ala-gamma-D-O-P-Glu-L-Lys-D-Ala-D-Ala)-di-trans,octa-cis-undecaprenyl diphosphate + ADP [RHEA:59488]
  beta-D-GlcNAc-(1->4)-Mur2Ac(oyl-L-Ala-gamma-D-O-P-Glu-L-Lys-D-Ala-D-Ala)-di-trans,octa-cis-undecaprenyl diphosphate + NH4(+) = beta-D-GlcNAc-(1->4)-Mur2Ac(oyl-L-Ala-D-isoglutaminyl-L-Lys-D-Ala-D-Ala)-di-trans,octa-cis-undecaprenyl diphosphate + phosphate + H(+) [RHEA:57932]
Other members. Genes: murE (BW732_00325, A0A1Q2D387), BW732_06810 (A0A1Q2D6K7)

Pathway: peptidoglycan biosynthesis (cell wall biogenesis) in Vagococcus penaei.
